NAD(+) biosynthesis in Schistosoma curassoni

Class: Cofactor biosynthesis. Proteins placed by automatic annotation (unreviewed entries).

Sub-pathway: NAD(+) from deamido-NAD(+) (L-Gln route)
Step 1 of 1: NAD(+) synthase (glutamine-hydrolyzing) (EC 6.3.5.1). Genes: SCUD_LOCUS14072 (A0A183KGC5)
  deamido-NAD(+) + L-glutamine + ATP + H2O = L-glutamate + AMP + diphosphate + NAD(+) + H(+) [RHEA:24384]

Sub-pathway: nicotinamide D-ribonucleotide from 5-phospho-alpha-D-ribose 1-diphosphate and nicotinamide
Step 1 of 1: nicotinamide phosphoribosyltransferase (EC 2.4.2.12). Genes: SCUD_LOCUS11177 (A0A183K848)
  beta-nicotinamide D-ribonucleotide + diphosphate = 5-phospho-alpha-D-ribose 1-diphosphate + nicotinamide + H(+) [RHEA:16149]

Sub-pathway: nicotinate D-ribonucleotide from nicotinate
Step 1 of 1: nicotinate phosphoribosyltransferase (EC 6.3.4.21). Genes: SCUD_LOCUS11122 (A0A183K7Z3)
  5-phospho-alpha-D-ribose 1-diphosphate + nicotinate + ATP + H2O = nicotinate beta-D-ribonucleotide + ADP + phosphate + diphosphate [RHEA:36163]

Not placed at a step:
Other members. Genes: SCUD_LOCUS14866 (A0A183KIL1)
